Organism: Psychrosphaera haliotis. Proteins placed by automatic annotation (unreviewed entries).

Member: N-acetylmuramic acid 6-phosphate etherase (EC 4.2.1.126). Genes: murQ (GNP35_07985, A0A6N8F775)
  N-acetyl-D-muramate 6-phosphate + H2O = N-acetyl-D-glucosamine 6-phosphate + (R)-lactate [RHEA:26410]

Pathway: N-acetylmuramate degradation (amino-sugar metabolism) in Psychrosphaera haliotis.
